Organism: Fragaria vesca subsp. Vesca
Source: Fvesca_vescaCyc enzyme list, placed on PMN pathways by enzyme name (computationally predicted pathway/genome database)

Steps:
1. D-serine => 2-aminoprop-2-enoate + H2O
   no enzyme is linked to this step in the database
2. 2-aminoprop-2-enoate => 2-iminopropanoate (spontaneous)
3. 2-iminopropanoate + H2O => pyruvate + ammonium (EC 3.5.99.10; spontaneous)
   enzyme: 2-iminopropanoate deaminase, encoded by FvH4_3g22680

Genes (1): FvH4_3g22680

This is the pathway D-serine degradation

Identifier: PWY0-1535
Pathway class: D-Amino Acid Degradation
Part of: D-serine metabolism
Linked pathways: D-serine -> serine racemization
Evidence in the reference record: experimental
